# Protein biosynthesis > translation initiation > mRNA loading > eIF-iso4F unwinding complex > component eIF-iso4G

Organism: Asparagus officinalis
Source: MapMan bin assignment (PLAZA 5.0)

Genes assigned to this bin (2):
- evm.TU.AsparagusV1_01.21.V1.1
- evm.TU.AsparagusV1_05.3409.V1.1

Identifier: 17.4.2.4.2
Parent bin: Protein biosynthesis > translation initiation > mRNA loading > eIF-iso4F unwinding complex
